Organism: Oesophagostomum dentatum. Proteins placed by automatic annotation (unreviewed entries).

Other members. Genes: OESDEN_25456 (A0A0B1RPE4), OESDEN_21309 (A0A0B1S2A0), OESDEN_13223 (A0A0B1SUX6), OESDEN_01880 (A0A0B1TQS6)

Pathway: GDP-L-fucose biosynthesis via de novo pathway (nucleotide-sugar biosynthesis) in Oesophagostomum dentatum.
